Organism: Desulfomonile tiedjei DSM 6799. Proteins placed by automatic annotation (unreviewed entries).

Sub-pathway: L-tryptophan from chorismate
Step 1 of 5: anthranilate synthase (EC 4.1.3.27). Genes: trpE (Desti_4111, I4CB08)
  chorismate + L-glutamine = anthranilate + pyruvate + L-glutamate + H(+) [RHEA:21732]
Step 2 of 5: anthranilate phosphoribosyltransferase (EC 2.4.2.18). Genes: trpD (Desti_4113, I4CB10)
  N-(5-phospho-beta-D-ribosyl)anthranilate + diphosphate = 5-phospho-alpha-D-ribose 1-diphosphate + anthranilate [RHEA:11768]
Step 3 of 5: phosphoribosylanthranilate isomerase (EC 5.3.1.24). Genes: trpF (Desti_3783, I4CA34), trpF (Desti_4115, I4CB12)
  N-(5-phospho-beta-D-ribosyl)anthranilate = 1-(2-carboxyphenylamino)-1-deoxy-D-ribulose 5-phosphate [RHEA:21540]
Step 4 of 5: indole-3-glycerol-phosphate synthase (EC 4.1.1.48). Genes: trpC (Desti_4114, I4CB11)
  1-(2-carboxyphenylamino)-1-deoxy-D-ribulose 5-phosphate + H(+) = (1S,2R)-1-C-(indol-3-yl)glycerol 3-phosphate + CO2 + H2O [RHEA:23476]
Step 5 of 5: tryptophan synthase (EC 4.2.1.20). Genes: trpB (Desti_1266, I4C338), trpB (Desti_4116, I4CB13), trpA (Desti_4117, I4CB14)
  (1S,2R)-1-C-(indol-3-yl)glycerol 3-phosphate + L-serine = D-glyceraldehyde 3-phosphate + L-tryptophan + H2O [RHEA:10532]

Pathway: L-tryptophan biosynthesis (amino-acid biosynthesis) in Desulfomonile tiedjei DSM 6799.
